A KEGG organism pathway
Organism: Amycolatopsis mongoliensis (Prokaryotes > Bacteria > Actinomycetota > Amycolatopsis)
Genes are placed on KEGG's reference pathway by orthology. The organism may not use every step.

[Reaction sequence 1 (genes listed for only part of it)]
(1) Phosphoenolpyruvate + D-Erythrose 4-phosphate => 2-Dehydro-3-deoxy-D-arabino-heptonate 7-phosphate. Phosphoenolpyruvate + D-Erythrose 4-phosphate + H2O <=> 2-Dehydro-3-deoxy-D-arabino-heptonate 7-phosphate + Orthophosphate (R01826, EC 2.5.1.54). Catalysed by 3-deoxy-7-phosphoheptulonate synthase: QRX60_25270, QRX60_26030; 3-deoxy-7-phosphoheptulonate synthase: aroF (QRX60_22450).
(2) 2-Dehydro-3-deoxy-D-arabino-heptonate 7-phosphate => 3-Dehydroquinate. 2-Dehydro-3-deoxy-D-arabino-heptonate 7-phosphate <=> 3-Dehydroquinate + Orthophosphate (R03083, EC 4.2.3.4). Catalysed by 3-dehydroquinate synthase: aroB (QRX60_27480).
(3) 3-Dehydroquinate <=> 3-Dehydroshikimate. 3-Dehydroquinate <=> 3-Dehydroshikimate + H2O (R03084, EC 4.2.1.10). Catalysed by 3-dehydroquinate dehydratase II: aroQ (QRX60_27485).
(4) 3-Dehydroshikimate <=> Shikimate. Reaction R02413. No gene is listed for this step.
(5) Shikimate => Shikimate 3-phosphate. ATP + Shikimate <=> ADP + Shikimate 3-phosphate (R02412, EC 2.7.1.71). Catalysed by shikimate kinase: QRX60_27475.
(6) Shikimate 3-phosphate <=> 5-O-(1-Carboxyvinyl)-3-phosphoshikimate. Phosphoenolpyruvate + Shikimate 3-phosphate <=> Orthophosphate + 5-O-(1-Carboxyvinyl)-3-phosphoshikimate (R03460, EC 2.5.1.19). Catalysed by 3-phosphoshikimate 1-carboxyvinyltransferase: aroA (QRX60_20610).
(7) 5-O-(1-Carboxyvinyl)-3-phosphoshikimate => Chorismate. 5-O-(1-Carboxyvinyl)-3-phosphoshikimate <=> Chorismate + Orthophosphate (R01714, EC 4.2.3.5). Catalysed by chorismate synthase: aroC (QRX60_27470).

[Reaction sequence 2]
(1) Chorismate => Anthranilate. Chorismate + Ammonia <=> Anthranilate + Pyruvate + H2O (R00985, EC 4.1.3.27). Catalysed by anthranilate synthase component I: QRX60_22505, QRX60_25180. Alternatively: Chorismate + L-Glutamine <=> Anthranilate + Pyruvate + L-Glutamate (R00986, EC 4.1.3.27). Catalysed by anthranilate synthase component I: QRX60_22505, QRX60_25180.
(2) Anthranilate <=> N-(5-Phospho-D-ribosyl)anthranilate. N-(5-Phospho-D-ribosyl)anthranilate + Diphosphate <=> Anthranilate + 5-Phospho-alpha-D-ribose 1-diphosphate (R01073, EC 2.4.2.18). Catalysed by anthranilate phosphoribosyltransferase: trpD (QRX60_24725).
(3) N-(5-Phospho-D-ribosyl)anthranilate <=> 1-(2-Carboxyphenylamino)-1-deoxy-D-ribulose 5-phosphate (R03509, EC 5.3.1.24). Catalysed by phosphoribosyl isomerase A: priA (QRX60_25100).
(4) 1-(2-Carboxyphenylamino)-1-deoxy-D-ribulose 5-phosphate <=> Indoleglycerol phosphate. 1-(2-Carboxyphenylamino)-1-deoxy-D-ribulose 5-phosphate <=> Indoleglycerol phosphate + CO2 + H2O (R03508, EC 4.1.1.48). Catalysed by indole-3-glycerol phosphate synthase: trpC (QRX60_25190).
(5) Indoleglycerol phosphate <=> L-Tryptophan. L-Serine + Indoleglycerol phosphate <=> L-Tryptophan + D-Glyceraldehyde 3-phosphate + H2O (R02722, EC 4.2.1.20). Catalysed by tryptophan synthase alpha chain: trpA (QRX60_25200); tryptophan synthase beta chain: trpB (QRX60_25195); tryptophan synthase beta chain: QRX60_24040.

[Reaction sequence 3]
(1) Chorismate <=> Prephenate (R01715, EC 5.4.99.5). Catalysed by chorismate mutase: QRX60_05465, QRX60_07380, QRX60_47660.
(2) Prephenate => Phenylpyruvate. Prephenate <=> Phenylpyruvate + H2O + CO2 (R01373, EC 4.2.1.51). Catalysed by prephenate dehydratase: pheA (QRX60_10525).
(3) Phenylpyruvate <=> L-Phenylalanine. L-Phenylalanine + 2-Oxoglutarate <=> Phenylpyruvate + L-Glutamate (R00694, EC 2.6.1.9). Catalysed by histidinol-phosphate aminotransferase: hisC (QRX60_09965), cobC (QRX60_23720), QRX60_25015.

[Reaction sequence 4]
(1) Chorismate <=> Prephenate. Reaction R01715 (QRX60_05465, QRX60_07380, QRX60_47660), as in step 1 of reaction sequence 3.
(2) Prephenate <=> 3-(4-Hydroxyphenyl)pyruvate. Prephenate + NAD+ <=> 3-(4-Hydroxyphenyl)pyruvate + CO2 + NADH + H+ (R01728, EC 1.3.1.12). Catalysed by prephenate dehydrogenase: QRX60_09665.
(3) 3-(4-Hydroxyphenyl)pyruvate <=> L-Tyrosine. L-Tyrosine + 2-Oxoglutarate <=> 3-(4-Hydroxyphenyl)pyruvate + L-Glutamate (R00734, EC 2.6.1.9). Catalysed by histidinol-phosphate aminotransferase: hisC, cobC, QRX60_25015.

[Further reactions]
  L-Arogenate => L-Phenylalanine. L-Arogenate <=> L-Phenylalanine + H2O + CO2 (R00691, EC 4.2.1.51). Catalysed by prephenate dehydratase: pheA.
  3-Dehydroshikimate => 3,4-Dihydroxybenzoate. 3-Dehydroshikimate <=> 3,4-Dihydroxybenzoate + H2O (R01627, EC 4.2.1.118). Catalysed by 3-dehydroshikimate dehydratase: QRX60_34980.
  Shikimate <=> 3-Dehydroshikimate. Shikimate + NAD+ <=> 3-Dehydroshikimate + NADH + H+ (R06847, EC 1.1.1.24). Catalysed by quinate/shikimate dehydrogenase (NAD+): QRX60_35955.
  Indoleglycerol phosphate <=> Indole. Indoleglycerol phosphate <=> Indole + D-Glyceraldehyde 3-phosphate (R02340, EC 4.2.1.20). Catalysed by tryptophan synthase alpha chain: trpA; tryptophan synthase beta chain: trpB; tryptophan synthase beta chain: QRX60_24040.
  Indole => L-Tryptophan. L-Serine + Indole <=> L-Tryptophan + H2O (R00674, EC 4.2.1.20). Catalysed by tryptophan synthase alpha chain: trpA; tryptophan synthase beta chain: trpB; tryptophan synthase beta chain: QRX60_24040.
  Quinate <=> 3-Dehydroquinate. Quinate + NAD+ <=> 3-Dehydroquinate + NADH + H+ (R01872, EC 1.1.1.24). Catalysed by quinate/shikimate dehydrogenase (NAD+): QRX60_35955.

This pathway is Phenylalanine, tyrosine and tryptophan biosynthesis - Amycolatopsis mongoliensis.
KEGG pathway amog00400
Class: Metabolism > Amino acid metabolism
